A KEGG organism pathway
Organism: Mixta intestinalis (Prokaryotes > Bacteria > Enterobacteria > Mixta)
Projected from a reference pathway through KEGG orthologs, so not all of it need apply to this organism.

Reaction sequence 1
1. Acetyl-CoA + Oxaloacetate <=> Citrate. Citrate + CoA <=> Acetyl-CoA + H2O + Oxaloacetate (R00351, EC 2.3.3.1). Catalysed by citrate synthase: gltA (C7M51_00564).
2. Citrate <=> Isocitrate. Citrate <=> cis-Aconitate + H2O (R01325, EC 4.2.1.3). Catalysed by aconitate hydratase: acnA (C7M51_01420); aconitate hydratase 2 / 2-methylisocitrate dehydratase: acnB_2 (C7M51_04148), acnB_1 (C7M51_00073). Then: Isocitrate <=> cis-Aconitate + H2O (R01900, EC 4.2.1.3). Catalysed by aconitate hydratase: acnA; aconitate hydratase 2 / 2-methylisocitrate dehydratase: acnB_2, acnB_1. Alternatively: Citrate <=> Isocitrate (R01324, EC 4.2.1.3). Catalysed by aconitate hydratase: acnA; aconitate hydratase 2 / 2-methylisocitrate dehydratase: acnB_2, acnB_1.
3. Isocitrate => 2-Oxoglutarate. Isocitrate + NADP+ <=> Oxalosuccinate + NADPH + H+ (R01899, EC 1.1.1.42). Catalysed by isocitrate dehydrogenase: icd_1 (C7M51_00951). Then: Oxalosuccinate <=> 2-Oxoglutarate + CO2 (R00268, EC 1.1.1.42). Catalysed by isocitrate dehydrogenase: icd_1. Alternatively: Isocitrate + NADP+ <=> 2-Oxoglutarate + CO2 + NADPH + H+ (R00267, EC 1.1.1.42). Catalysed by isocitrate dehydrogenase: icd_1.
4. 2-Oxoglutarate + Enzyme N6-(lipoyl)lysine => [Dihydrolipoyllysine-residue succinyltransferase] S-succinyldihydrolipoyllysine. 2-Oxoglutarate + Thiamin diphosphate <=> 3-Carboxy-1-hydroxypropyl-ThPP + CO2 (R00621, EC 1.2.4.2). Catalysed by 2-oxoglutarate dehydrogenase E1 component: sucA (C7M51_00569). Then: 3-Carboxy-1-hydroxypropyl-ThPP + Enzyme N6-(lipoyl)lysine <=> [Dihydrolipoyllysine-residue succinyltransferase] S-succinyldihydrolipoyllysine + Thiamin diphosphate (R03316, EC 1.2.4.2). Catalysed by 2-oxoglutarate dehydrogenase E1 component: sucA. Alternatively: 2-Oxoglutarate + Enzyme N6-(lipoyl)lysine <=> [Dihydrolipoyllysine-residue succinyltransferase] S-succinyldihydrolipoyllysine + CO2 (R01700, EC 1.2.4.2). Catalysed by 2-oxoglutarate dehydrogenase E1 component: sucA.
5. [Dihydrolipoyllysine-residue succinyltransferase] S-succinyldihydrolipoyllysine <=> Succinyl-CoA + Enzyme N6-(dihydrolipoyl)lysine. Succinyl-CoA + Enzyme N6-(dihydrolipoyl)lysine <=> CoA + [Dihydrolipoyllysine-residue succinyltransferase] S-succinyldihydrolipoyllysine (R02570, EC 2.3.1.61). Catalysed by 2-oxoglutarate dehydrogenase E2 component (dihydrolipoamide succinyltransferase): sucB (C7M51_00570).
6. Enzyme N6-(dihydrolipoyl)lysine <=> Enzyme N6-(lipoyl)lysine. Enzyme N6-(dihydrolipoyl)lysine + NAD+ <=> Enzyme N6-(lipoyl)lysine + NADH + H+ (R07618, EC 1.8.1.4). Catalysed by dihydrolipoyl dehydrogenase: lpdA (C7M51_00052).
7. Succinyl-CoA <=> Succinate. ATP + Succinate + CoA <=> ADP + Orthophosphate + Succinyl-CoA (R00405, EC 6.2.1.5). Catalysed by succinyl-CoA synthetase alpha subunit: sucD (C7M51_00572); succinyl-CoA synthetase beta subunit: sucC (C7M51_00571).
8. Succinate <=> Fumarate. Quinone + Succinate <=> Hydroquinone + Fumarate (R02164, EC 1.3.5.1). Catalysed by succinate dehydrogenase flavoprotein subunit: sdhA (C7M51_00567); succinate dehydrogenase iron-sulfur subunit: sdhB (C7M51_00568); succinate dehydrogenase cytochrome b subunit: sdhC (C7M51_00565); succinate dehydrogenase membrane anchor subunit: sdhD (C7M51_00566); succinate dehydrogenase flavoprotein subunit: frdA (C7M51_02906); succinate dehydrogenase iron-sulfur subunit: frdB (C7M51_02907); succinate dehydrogenase subunit C: frdC (C7M51_02908); succinate dehydrogenase subunit D: frdD (C7M51_02909).
9. Fumarate <=> (S)-Malate. (S)-Malate <=> Fumarate + H2O (R01082, EC 4.2.1.2). Catalysed by fumarate hydratase, class II: fumC (C7M51_01222).
10. (S)-Malate => Oxaloacetate. (S)-Malate + NAD+ <=> Oxaloacetate + NADH + H+ (R00342, EC 1.1.1.37). Catalysed by malate dehydrogenase: mdh_2 (C7M51_03993). Alternatively: (S)-Malate + Quinone <=> Oxaloacetate + Hydroquinone (R00361, EC 1.1.5.4). Catalysed by malate dehydrogenase (quinone): mqo_1 (C7M51_01031), mqo_2 (C7M51_03695).

Reaction sequence 2
1. Pyruvate + Thiamin diphosphate => 2-(alpha-Hydroxyethyl)thiamine diphosphate. Pyruvate + Thiamin diphosphate <=> 2-(alpha-Hydroxyethyl)thiamine diphosphate + CO2 (R00014, EC 1.2.4.1). Catalysed by pyruvate dehydrogenase E1 component: aceE (C7M51_00050).
2. 2-(alpha-Hydroxyethyl)thiamine diphosphate + Enzyme N6-(lipoyl)lysine <=> [Dihydrolipoyllysine-residue acetyltransferase] S-acetyldihydrolipoyllysine + Thiamin diphosphate (R03270, EC 1.2.4.1). Catalysed by pyruvate dehydrogenase E1 component: aceE.
3. [Dihydrolipoyllysine-residue acetyltransferase] S-acetyldihydrolipoyllysine <=> Acetyl-CoA + Enzyme N6-(dihydrolipoyl)lysine. Acetyl-CoA + Enzyme N6-(dihydrolipoyl)lysine <=> CoA + [Dihydrolipoyllysine-residue acetyltransferase] S-acetyldihydrolipoyllysine (R02569, EC 2.3.1.12). Catalysed by pyruvate dehydrogenase E2 component (dihydrolipoyllysine-residue acetyltransferase): aceF (C7M51_00051).
- Alternative to steps 1-3: Pyruvate => Acetyl-CoA. Pyruvate + CoA + NAD+ <=> Acetyl-CoA + CO2 + NADH + H+ (R00209, EC 1.2.1.104). Catalysed by pyruvate dehydrogenase E1 component: aceE; dihydrolipoyl dehydrogenase: lpdA; pyruvate dehydrogenase E2 component (dihydrolipoyllysine-residue acetyltransferase): aceF. Alternatively: 2 Reduced ferredoxin + Acetyl-CoA + CO2 + 2 H+ <=> 2 Oxidized ferredoxin + Pyruvate + CoA (R01196, EC 1.2.7.1). Catalysed by pyruvate-ferredoxin/flavodoxin oxidoreductase: nifJ (C7M51_00274). Alternatively: Pyruvate + CoA + Oxidized flavodoxin <=> Acetyl-CoA + CO2 + Reduced flavodoxin (R10866, EC 1.2.8.1). Catalysed by pyruvate-ferredoxin/flavodoxin oxidoreductase: nifJ.
4. Enzyme N6-(dihydrolipoyl)lysine <=> Enzyme N6-(lipoyl)lysine. Reaction R07618 (lpdA), as in step 6 of reaction sequence 1.

Further reactions
- Oxaloacetate => Phosphoenolpyruvate. ATP + Oxaloacetate <=> ADP + Phosphoenolpyruvate + CO2 (R00341, EC 4.1.1.49). Catalysed by phosphoenolpyruvate carboxykinase (ATP): pckA (C7M51_03847).

Compounds on the reference map, across all species
Pyruvate; Acetyl-CoA; 2-Oxoglutarate; Oxaloacetate; Succinate; Thiamin diphosphate; Phosphoenolpyruvate; Succinyl-CoA; Fumarate; (S)-Malate; Citrate; Isocitrate; cis-Aconitate; 2-(alpha-Hydroxyethyl)thiamine diphosphate; Oxalosuccinate; 3-Carboxy-1-hydroxypropyl-ThPP; Enzyme N6-(lipoyl)lysine; Enzyme N6-(dihydrolipoyl)lysine; [Dihydrolipoyllysine-residue succinyltransferase] S-succinyldihydrolipoyllysine; [Dihydrolipoyllysine-residue acetyltransferase] S-acetyldihydrolipoyllysine

The pathway described above: Citrate cycle (TCA cycle) - Mixta intestinalis
KEGG pathway mint00020
Class: Metabolism > Carbohydrate metabolism

The citrate cycle (TCA cycle, Krebs cycle) is an important aerobic pathway for the final steps of the oxidation of carbohydrates and fatty acids. The cycle starts with acetyl-CoA, the activated form of acetate, derived from glycolysis and pyruvate oxidation for carbohydrates and from beta oxidation of fatty acids. The two-carbon acetyl group in acetyl-CoA is transferred to the four-carbon compound of oxaloacetate to form the six-carbon compound of citrate. In a series of reactions two carbons in citrate are oxidized to CO2 and the reaction pathway supplies NADH for use in the oxidative phosphorylation and other metabolic processes. The pathway also supplies important precursor metabolites including 2-oxoglutarate. At the end of the cycle the remaining four-carbon part is transformed back to oxaloacetate. According to the genome sequence data, many organisms seem to lack genes for the full cycle, but contain genes for specific segments.

Modules complete in this genome
- Citrate cycle, first carbon oxidation, oxaloacetate => 2-oxoglutarate (M00010)
- Citrate cycle, second carbon oxidation, 2-oxoglutarate => oxaloacetate (M00011)
- Gluconeogenesis, oxaloacetate => fructose-6P (M00003)
- Citrate cycle (TCA cycle, Krebs cycle) (M00009)
- Pyruvate oxidation, pyruvate => acetyl-CoA (M00307)

Related pathways
- Glycolysis / Gluconeogenesis; Ascorbate and aldarate metabolism; Fatty acid biosynthesis; Fatty acid degradation; Oxidative phosphorylation; Arginine biosynthesis; Alanine, aspartate and glutamate metabolism; Valine, leucine and isoleucine degradation; Tyrosine metabolism; D-Amino acid metabolism; Glyoxylate and dicarboxylate metabolism
